# Chloroalkane and chloroalkene degradation - Providencia manganoxydans
KEGG pathway pmag00625
Organism: Providencia manganoxydans (Prokaryotes > Bacteria > Enterobacteria > Providencia)
Genes are placed on KEGG's reference pathway by orthology. The organism may not use every step.
Only part of this genome's gene assignments is listed here.
Class: Metabolism > Xenobiotics biodegradation and metabolism

Reactions
  trans-3-Chloro-2-propene-1-ol => trans-3-Chloroallyl aldehyde. trans-3-Chloro-2-propene-1-ol + NAD+ <=> trans-3-Chloroallyl aldehyde + NADH + H+ (R05233, EC 1.1.1.1). Catalysed by acetaldehyde dehydrogenase / alcohol dehydrogenase: adhE (JI723_09705).
  cis-3-Chloro-2-propene-1-ol => cis-3-Chloroallyl aldehyde. cis-3-Chloro-2-propene-1-ol + NAD+ <=> cis-3-Chloroallyl aldehyde + NADH + H+ (R05234, EC 1.1.1.1). Catalysed by acetaldehyde dehydrogenase / alcohol dehydrogenase: adhE.
